AMP biosynthesis via salvage pathway in Colletotrichum sojae

Class: Purine metabolism. Proteins placed by automatic annotation (unreviewed entries).

Sub-pathway: AMP from adenine
Step 1 of 1: adenine phosphoribosyltransferase (EC 2.4.2.7). Genes: CSOJ01_00640 (A0A8H6JY32)
  AMP + diphosphate = 5-phospho-alpha-D-ribose 1-diphosphate + adenine [RHEA:16609]

Not placed at a step:
Other members. Genes: CSOJ01_05307 (A0A8H6JGG3)
